Organism: Thermovibrio guaymasensis. Proteins placed by automatic annotation (unreviewed entries).

Sub-pathway: isopentenyl diphosphate from 1-deoxy-D-xylulose 5-phosphate
Step 1 of 6: 1-deoxy-D-xylulose-5-phosphate reductoisomerase (EC 1.1.1.267). Genes: dxr (C7457_0385, A0A420W871)
  2-C-methyl-D-erythritol 4-phosphate + NADP(+) = 1-deoxy-D-xylulose 5-phosphate + NADPH + H(+) [RHEA:13717]
Step 2 of 6: 2-C-methyl-D-erythritol 4-phosphate cytidylyltransferase (EC 2.7.7.60). Genes: ispD (C7457_1124, A0A420W6F2)
  2-C-methyl-D-erythritol 4-phosphate + CTP + H(+) = 4-CDP-2-C-methyl-D-erythritol + diphosphate [RHEA:13429]
Step 3 of 6: 4-(cytidine 5'-diphospho)-2-C-methyl-D-erythritol kinase (EC 2.7.1.148). Genes: ispE (C7457_1472, A0A420W675)
  4-CDP-2-C-methyl-D-erythritol + ATP = 4-CDP-2-C-methyl-D-erythritol 2-phosphate + ADP + H(+) [RHEA:18437]
Step 4 of 6: 2-C-methyl-D-erythritol 2,4-cyclodiphosphate synthase (EC 4.6.1.12). Genes: ispF (C7457_0460, A0A420W8F3)
  4-CDP-2-C-methyl-D-erythritol 2-phosphate = 2-C-methyl-D-erythritol 2,4-cyclic diphosphate + CMP [RHEA:23864]
Step 5 of 6: (E)-4-hydroxy-3-methylbut-2-enyl-diphosphate synthase (flavodoxin) (EC 1.17.7.3). Genes: ispG (C7457_0449, A0A420W8H4)
  (2E)-4-hydroxy-3-methylbut-2-enyl diphosphate + oxidized [flavodoxin] + H2O + 2 H(+) = 2-C-methyl-D-erythritol 2,4-cyclic diphosphate + reduced [flavodoxin] [RHEA:43604]
Step 6 of 6: 4-hydroxy-3-methylbut-2-enyl diphosphate reductase (EC 1.17.7.4). Genes: ispH (C7457_1548, A0A420W5U7)
  isopentenyl diphosphate + 2 oxidized [2Fe-2S]-[ferredoxin] + H2O = (2E)-4-hydroxy-3-methylbut-2-enyl diphosphate + 2 reduced [2Fe-2S]-[ferredoxin] + 2 H(+) [RHEA:24488]
  dimethylallyl diphosphate + 2 oxidized [2Fe-2S]-[ferredoxin] + H2O = (2E)-4-hydroxy-3-methylbut-2-enyl diphosphate + 2 reduced [2Fe-2S]-[ferredoxin] + 2 H(+) [RHEA:24825]

Pathway: isopentenyl diphosphate biosynthesis via DXP pathway (isoprenoid biosynthesis) in Thermovibrio guaymasensis.
